Phosphonate and phosphinate metabolism - Chitinophaga pinensis
KEGG pathway cpi00440
Organism: Chitinophaga pinensis (Prokaryotes > Bacteria > Bacteroidota > Chitinophaga)
The steps and any description are KEGG's general ones. This genome's genes are matched to them by orthology.
Class: Metabolism > Metabolism of other amino acids

Natural products containing carbon-phosphorous bonds, so-called C-P compounds, are derivatives of phosphonate and phosphinate with substitution of alkyl group for hydrogen of phosphorus-hydrogen bonds. C-P compounds have been found in many organisms, but only protists and bacteria, mostly Actinobacteria, have biosynthetic capacity. A common reaction in the biosynthetic pathway is C-P bond forming reaction from phosphoenolpyruvate (PEP) to phosphonopyruvate (PnPy) catalyzed by PEP phosphomutase. 2-Aminoethylphosphonate (AEP) is the most abundant C-P compound in the natural world. AEP derivatives include phosphonoprotein, phosphonoglycan, and phosphonolipid. Other known C-P compounds are bioactive substances used in medicine (antibiotics) and agriculture (herbicide) such as fosfomycin, FR-33289, rhizocticin, and bialaphos.

## Reactions
- alpha-D-Ribose 1,2-cyclic phosphate 5-phosphate => D-Ribose 1,5-bisphosphate. alpha-D-Ribose 1,2-cyclic phosphate 5-phosphate + H2O <=> D-Ribose 1,5-bisphosphate (R10205, EC 3.1.4.55). Catalysed by phosphoribosyl 1,2-cyclic phosphate phosphodiesterase: Cpin_1284.
- N-Monomethyl-2-aminoethylphosphonate => Phosphonoacetaldehyde. N-Monomethyl-2-aminoethylphosphonate + Oxygen + H2O <=> Phosphonoacetaldehyde + Methylamine + Hydrogen peroxide (R13384, EC 1.5.3.27). Catalysed by 2-(methylaminoethyl)phosphonate oxidase: Cpin_4839.
- (2-Amino-1-hydroxyethyl)phosphonate => Glycine. (2-Amino-1-hydroxyethyl)phosphonate + Oxygen <=> Glycine + Orthophosphate (R10722, EC 1.13.11.78). Catalysed by 2-amino-1-hydroxyethylphosphonate dioxygenase (glycine-forming): Cpin_2968.
- 2-Aminoethylphosphonate => Phosphonoacetaldehyde. 2-Aminoethylphosphonate + Oxygen + H2O <=> Phosphonoacetaldehyde + Ammonia + Hydrogen peroxide (R13389, EC 1.5.3.27). Catalysed by 2-(methylaminoethyl)phosphonate oxidase: Cpin_4839.
